ABC transporters - Metabacillus elymi
KEGG pathway meku02010
Organism: Metabacillus elymi (Prokaryotes > Bacteria > Bacilli > Metabacillus)
Genes are placed on KEGG's reference pathway by orthology. The organism may not use every step.
Class: Environmental Information Processing > Membrane transport

The ATP-binding cassette (ABC) transporters form one of the largest known protein families, and are widespread in bacteria, archaea, and eukaryotes. They couple ATP hydrolysis to active transport of a wide variety of substrates such as ions, sugars, lipids, sterols, peptides, proteins, and drugs. The structure of a prokaryotic ABC transporter usually consists of three components; typically two integral membrane proteins each having six transmembrane segments, two peripheral proteins that bind and hydrolyze ATP, and a periplasmic (or lipoprotein) substrate-binding protein. Many of the genes for the three components form operons as in fact observed in many bacterial and archaeal genomes. On the other hand, in a typical eukaryotic ABC transporter, the membrane spanning protein and the ATP-binding protein are fused, forming a multi-domain protein with the membrane-spanning domain (MSD) and the nucleotide-binding domain (NBD).

[Interactions and regulation (reference wiring, genes placed by orthology)]
Orthophosphate is linked to the complex of HUW50_00955 [pstB] + pstA + pstC + HUW50_00970 [pstS] (relation type not given).
L-Glutamine is linked to the complex of HUW50_11530 [glnQ] + HUW50_11525 [glnP] + HUW50_11520 [glnH] (relation type not given).
Orthophosphoric monoester is linked to the complex of phnC + phnE group (phnE, HUW50_12485 [phnE], HUW50_12490 [phnE], HUW50_15175 [phnE]) + HUW50_12475 [phnD]/HUW50_15160 [phnD] (relation type not given).
Lipopolysaccharide is linked to the complex of HUW50_06670 [wzt] + HUW50_06675 [wzm] (relation type not given).
Teichoic acid is linked to the complex of tagH + HUW50_07395 [tagG] (relation type not given).
Alkanesulfonate is linked to the complex of HUW50_03355 [ssuB]/HUW50_14060 [ssuB] + HUW50_03350 [ssuC]/HUW50_14065 [ssuC] + HUW50_03345 [ssuA]/HUW50_14070 [ssuA] (relation type not given).
4-Amino-5-hydroxymethyl-2-methylpyrimidine/N-Formyl-4-amino-5-aminomethyl-2-methylpyrimidine is linked to the complex of HUW50_17715 [thiZ] + HUW50_17720 [thiX] + HUW50_17725 [thiY] (relation type not given).
Fe3+ is linked to the complex of HUW50_07495 [afuC]/HUW50_11580 [afuC] + HUW50_07490 [afuB]/HUW50_11585 [afuB] + HUW50_07500 [afuA]/HUW50_11590 [afuA] (relation type not given).
Molybdate is linked to the complex of modB + modA (relation type not given).
L-Cystine is linked to the complex of HUW50_13205 [tcyC] + HUW50_13210 [tcyB] + HUW50_13215 [tcyA] (relation type not given).
L-Arginine/L-Lysine/L-Histidine is linked to the complex of HUW50_00130 [artP] + HUW50_00125 [artQ] + HUW50_00120 [artR] (relation type not given).
Maltose/Maltodextrin is linked to ugpC (relation type not given).
Betaine/Choline/L-Proline is linked to the complex of HUW50_21120 [proV] + HUW50_21125 [proW] + HUW50_21130 [proX] (relation type not given).
Galactose oligosaccharide/Cyclomaltodextrin/Maltodextrin is linked to the complex of ugpC + HUW50_06415 [ganQ]/HUW50_07070 [ganQ]/HUW50_17350 [ganQ] + HUW50_06420 [ganP]/HUW50_07065 [ganP]/HUW50_17345 [ganP] + HUW50_06425 [cycB]/HUW50_07060 [cycB]/HUW50_17340 [cycB] (relation type not given).
Melibiose/Raffinose/Isomaltotriose is linked to the complex of ugpC + HUW50_03955 [msmG] group (HUW50_03955 [msmG], HUW50_05265 [msmG], HUW50_16460 [msmG], HUW50_16920 [msmG], HUW50_17415 [msmG], HUW50_17940 [msmG], HUW50_22135 [msmG], HUW50_22230 [msmG], HUW50_24155 [msmG]) + HUW50_03960 [msmF] group (HUW50_03960 [msmF], HUW50_05270 [msmF], HUW50_16455 [msmF], HUW50_16915 [msmF], HUW50_17410 [msmF], HUW50_17935 [msmF], HUW50_22140 [msmF], HUW50_22235 [msmF], HUW50_24160 [msmF]) + HUW50_03965 [msmE] group (HUW50_03965 [msmE], HUW50_05275 [msmE], HUW50_05860 [msmE], HUW50_16450 [msmE], HUW50_16910 [msmE], HUW50_17405 [msmE], HUW50_17930 [msmE], HUW50_22145 [msmE], HUW50_22240 [msmE]) (relation type not given).
Lactose/L-Arabinose is linked to the complex of HUW50_15300 [lacG] + HUW50_15295 [lacF] + HUW50_15290 [lacE] (relation type not given).
Mannitol/D-Sorbitol is linked to ugpC (relation type not given).
D-Methionine is linked to the complex of HUW50_04850 [metN] + HUW50_04845 [metI] + HUW50_04840 [metQ] (relation type not given).
Urea is linked to the complex of urtE + urtD + urtC + urtB + urtA (relation type not given).
Sucrose/Maltose/alpha,alpha-Trehalose is linked to ugpC (relation type not given).
Aldotetraouronic acid is linked to the complex of HUW50_07280 [lplC] group (HUW50_07280 [lplC], HUW50_08285 [lplC], HUW50_08740 [lplC], HUW50_08765 [lplC], HUW50_10860 [lplC], HUW50_11230 [lplC], HUW50_14565 [lplC], HUW50_15210 [lplC], HUW50_15375 [lplC], HUW50_15560 [lplC], HUW50_15740 [lplC], HUW50_15850 [lplC], HUW50_17630 [lplC], HUW50_23095 [lplC], HUW50_23210 [lplC], HUW50_25230 [lplC]) + HUW50_07285 [lplB] group (HUW50_07285 [lplB], HUW50_08290 [lplB], HUW50_08745 [lplB], HUW50_08770 [lplB], HUW50_10855 [lplB], HUW50_11225 [lplB], HUW50_14560 [lplB], HUW50_15205 [lplB], HUW50_15370 [lplB], HUW50_15555 [lplB], HUW50_15735 [lplB], HUW50_15845 [lplB], HUW50_17625 [lplB], HUW50_23100 [lplB], HUW50_23215 [lplB], HUW50_25235 [lplB]) + HUW50_07275 [lplA] group (HUW50_07275 [lplA], HUW50_08280 [lplA], HUW50_08735 [lplA], HUW50_08775 [lplA], HUW50_10865 [lplA], HUW50_11235 [lplA], HUW50_14570 [lplA], HUW50_15200 [lplA], HUW50_15365 [lplA], HUW50_15530 [lplA], HUW50_15565 [lplA], HUW50_15745 [lplA], HUW50_15855 [lplA], HUW50_17620 [lplA], HUW50_23090 [lplA], HUW50_23205 [lplA], HUW50_25240 [lplA]) (relation type not given).
Oligopeptide is linked to the complex of HUW50_13615 [oppF] + HUW50_13610 [oppD] + HUW50_13605 [oppC] + HUW50_13600 [oppB] + HUW50_13595 [oppA] (relation type not given).
Nickel(2+) is linked to the complex of nikE/HUW50_21705 [nikE] + nikD/HUW50_21710 [nikD] + nikC/HUW50_21715 [nikC] + nikB/HUW50_21720 [nikB] + nikA (relation type not given).
Cellobiose is linked to the complex of ugpC + HUW50_15880 [cebG]/HUW50_16520 [cebG] + HUW50_15875 [cebF]/HUW50_16515 [cebF] + HUW50_15870 [cebE]/HUW50_16510 [cebE] (relation type not given).
alpha-1,5-L-Arabinobiose/alpha-1,5-L-Arabinotriose/alpha-1,5-L-Arabinotetraose is linked to the complex of ugpC + HUW50_14640 [araQ] + HUW50_14635 [araP] + HUW50_14650 [araN] (relation type not given).
Chitobiose is linked to ugpC (relation type not given).
D-Glucose/D-Mannose is linked to the complex of ugpC + HUW50_07660 [gtsC] + HUW50_07665 [gtsB] + HUW50_07670 [gtsA] (relation type not given).
Adenosine/Inosine/Uridine is linked to the complex of HUW50_20095 [bmpA] + HUW50_20110 [nupC] + HUW50_20100 [nupA] + HUW50_20105 [nupB] (relation type not given).
Zinc cation is linked to the complex of HUW50_01035 [znuC] + HUW50_01030 [znuB] + HUW50_02865 [znuA] (relation type not given).
Zinc cation/Manganese/Fe2+ is linked to the complex of HUW50_02900 [troB] + HUW50_02890 [troD] + HUW50_02895 [troC] + HUW50_02905 [troA] (relation type not given).
AI-2/D-Ribose/D-Xylose is linked to the complex of HUW50_06155 [rbsA] group (HUW50_06155 [rbsA], HUW50_14275 [rbsA], HUW50_15470 [rbsA], HUW50_15705 [rbsA]) + HUW50_06150 [rbsC] group (HUW50_06150 [rbsC], HUW50_14280 [rbsC], HUW50_15475 [rbsC], HUW50_15710 [rbsC]) + HUW50_06160 [rbsB] group (HUW50_06160 [rbsB], HUW50_11880 [rbsB], HUW50_14270 [rbsB], HUW50_14305 [rbsB], HUW50_14335 [rbsB], HUW50_14735 [rbsB], HUW50_15460 [rbsB], HUW50_15465 [rbsB], HUW50_15715 [rbsB], HUW50_17535 [rbsB]) (relation type not given).
D-Galactofuranose is linked to the complex of HUW50_15395 [ytfQ] + HUW50_15400 [ytfR] + yjfF/HUW50_15405 [ytfT] (relation type not given).
Biotin is linked to HUW50_04590 [bioY]/HUW50_11270 [bioY]/HUW50_17510 [bioY] (relation type not given).
Biotin is linked to the complex of HUW50_05185 [ecfT]/HUW50_10065 [ecfT] + HUW50_10055 [ecfA1] + HUW50_04590 [bioY]/HUW50_11270 [bioY]/HUW50_17510 [bioY] + HUW50_10060 [ecfA2] (relation type not given).
sn-Glycerol 3-phosphate is linked to the complex of ugpC + HUW50_11630 [ugpE] + HUW50_11625 [ugpA] + HUW50_11635 [ugpB] (relation type not given).
myo-Inositol is linked to the complex of HUW50_20775 [inositol transport system ATP-binding protein] + HUW50_20780 [inositol transport system permease protein] + HUW50_20770 [inositol transport system substrate-binding protein] (relation type not given).

[Genes]
HUW50_03345: aliphatic sulfonate ABC transporter substrate-binding protein [K15553]
HUW50_14070: aliphatic sulfonate ABC transporter substrate-binding protein [K15553]
HUW50_03350: ABC transporter permease [K15554]
HUW50_14065: ABC transporter permease [K15554]
HUW50_03355: ABC transporter ATP-binding protein [K15555; EC 7.6.2.14]
HUW50_14060: ABC transporter ATP-binding protein [K15555; EC 7.6.2.14]
HUW50_17725: ABC transporter substrate-binding protein [K15598]
HUW50_17720: ABC transporter permease [K15599]
HUW50_17715: ABC transporter ATP-binding protein [K15600]
modA (HUW50_18590): molybdate ABC transporter substrate-binding protein [K02020]
modB (HUW50_18595): molybdate ABC transporter permease subunit [K02018]
HUW50_07500: extracellular solute-binding protein [K02012]
HUW50_11590: ABC transporter substrate-binding protein [K02012]
HUW50_07490: iron ABC transporter permease [K02011]
HUW50_11585: iron ABC transporter permease [K02011]
HUW50_07495: ABC transporter ATP-binding protein [K02010; EC 7.2.2.7]
HUW50_11580: ABC transporter ATP-binding protein [K02010; EC 7.2.2.7]
HUW50_21130: glycine/betaine ABC transporter [K02002]
HUW50_21125: proline/glycine betaine ABC transporter permease [K02001]
HUW50_21120: glycine betaine/L-proline ABC transporter ATP-binding protein [K02000; EC 7.6.2.9]
ugpC (HUW50_12715): sn-glycerol-3-phosphate ABC transporter ATP-binding protein UgpC [K10112; EC 7.5.2.-]
HUW50_06425: extracellular solute-binding protein [K15770]
HUW50_07060: extracellular solute-binding protein [K15770]
HUW50_17340: maltose ABC transporter substrate-binding protein [K15770]
HUW50_06420: sugar ABC transporter permease [K15771]
HUW50_07065: sugar ABC transporter permease [K15771]
HUW50_17345: sugar ABC transporter permease [K15771]
HUW50_06415: sugar ABC transporter permease [K15772]
HUW50_07070: sugar ABC transporter permease [K15772]
HUW50_17350: sugar ABC transporter permease [K15772]
HUW50_03965: extracellular solute-binding protein [K10117]
HUW50_05275: extracellular solute-binding protein [K10117]
HUW50_05860: extracellular solute-binding protein [K10117]
HUW50_16450: extracellular solute-binding protein [K10117]
HUW50_16910: carbohydrate ABC transporter substrate-binding protein [K10117]
HUW50_17405: extracellular solute-binding protein [K10117]
HUW50_17930: extracellular solute-binding protein [K10117]
HUW50_22145: extracellular solute-binding protein [K10117]
HUW50_22240: carbohydrate ABC transporter substrate-binding protein [K10117]
HUW50_03960: sugar ABC transporter permease [K10118]
HUW50_05270: sugar ABC transporter permease [K10118]
HUW50_16455: sugar ABC transporter permease [K10118]
HUW50_16915: sugar ABC transporter permease [K10118]
HUW50_17410: sugar ABC transporter permease [K10118]
HUW50_17935: sugar ABC transporter permease [K10118]
HUW50_22140: sugar ABC transporter permease [K10118]
HUW50_22235: sugar ABC transporter permease [K10118]
HUW50_24160: sugar ABC transporter permease [K10118]
HUW50_03955: carbohydrate ABC transporter permease [K10119]
HUW50_05265: carbohydrate ABC transporter permease [K10119]
HUW50_16460: carbohydrate ABC transporter permease [K10119]
HUW50_16920: carbohydrate ABC transporter permease [K10119]
HUW50_17415: carbohydrate ABC transporter permease [K10119]
HUW50_17940: carbohydrate ABC transporter permease [K10119]
HUW50_22135: carbohydrate ABC transporter permease [K10119]
HUW50_22230: carbohydrate ABC transporter permease [K10119]
HUW50_24155: carbohydrate ABC transporter permease [K10119]
HUW50_15290: extracellular solute-binding protein [K10188]
HUW50_15295: sugar ABC transporter permease [K10189]
HUW50_15300: carbohydrate ABC transporter permease [K10190]
HUW50_07275: extracellular solute-binding protein [K17318]
HUW50_08280: extracellular solute-binding protein [K17318]
HUW50_08735: extracellular solute-binding protein [K17318]
HUW50_08775: extracellular solute-binding protein [K17318]
HUW50_10865: extracellular solute-binding protein [K17318]
HUW50_11235: extracellular solute-binding protein [K17318]
HUW50_14570: extracellular solute-binding protein [K17318]
HUW50_15200: extracellular solute-binding protein [K17318]
HUW50_15365: extracellular solute-binding protein [K17318]
HUW50_15530: extracellular solute-binding protein [K17318]
HUW50_15565: extracellular solute-binding protein [K17318]
HUW50_15745: extracellular solute-binding protein [K17318]
HUW50_15855: extracellular solute-binding protein [K17318]
HUW50_17620: extracellular solute-binding protein [K17318]
HUW50_23090: extracellular solute-binding protein [K17318]
HUW50_23205: extracellular solute-binding protein [K17318]
HUW50_25240: extracellular solute-binding protein [K17318]
HUW50_07285: sugar ABC transporter permease [K17319]
HUW50_08290: sugar ABC transporter permease [K17319]
HUW50_08745: sugar ABC transporter permease [K17319]
HUW50_08770: sugar ABC transporter permease [K17319]
HUW50_10855: sugar ABC transporter permease [K17319]
HUW50_11225: sugar ABC transporter permease [K17319]
HUW50_14560: sugar ABC transporter permease [K17319]
HUW50_15205: sugar ABC transporter permease [K17319]
HUW50_15370: sugar ABC transporter permease [K17319]
HUW50_15555: sugar ABC transporter permease [K17319]
HUW50_15735: sugar ABC transporter permease [K17319]
HUW50_15845: sugar ABC transporter permease [K17319]
HUW50_17625: sugar ABC transporter permease [K17319]
HUW50_23100: sugar ABC transporter permease [K17319]
HUW50_23215: sugar ABC transporter permease [K17319]
HUW50_25235: sugar ABC transporter permease [K17319]
HUW50_07280: carbohydrate ABC transporter permease [K17320]
HUW50_08285: carbohydrate ABC transporter permease [K17320]
HUW50_08740: carbohydrate ABC transporter permease [K17320]
HUW50_08765: carbohydrate ABC transporter permease [K17320]
HUW50_10860: carbohydrate ABC transporter permease [K17320]
HUW50_11230: carbohydrate ABC transporter permease [K17320]
HUW50_14565: carbohydrate ABC transporter permease [K17320]
HUW50_15210: carbohydrate ABC transporter permease [K17320]
HUW50_15375: carbohydrate ABC transporter permease [K17320]
HUW50_15560: carbohydrate ABC transporter permease [K17320]
HUW50_15740: carbohydrate ABC transporter permease [K17320]
HUW50_15850: carbohydrate ABC transporter permease [K17320]
HUW50_17630: carbohydrate ABC transporter permease [K17320]
HUW50_23095: carbohydrate ABC transporter permease [K17320]
HUW50_23210: carbohydrate ABC transporter permease [K17320]
HUW50_25230: carbohydrate ABC transporter permease [K17320]
HUW50_15870: extracellular solute-binding protein [K10240]
HUW50_16510: extracellular solute-binding protein [K10240]
HUW50_15875: sugar ABC transporter permease [K10241]
HUW50_16515: sugar ABC transporter permease [K10241]
HUW50_15880: carbohydrate ABC transporter permease [K10242]
HUW50_16520: carbohydrate ABC transporter permease [K10242]
HUW50_14650: carbohydrate ABC transporter substrate-binding protein [K17234]
HUW50_14635: sugar ABC transporter permease [K17235]
HUW50_14640: carbohydrate ABC transporter permease [K17236]
HUW50_17555: sugar-binding protein [K10546]
HUW50_17565: sugar ABC transporter permease [K10547]
HUW50_17560: ATP-binding cassette domain-containing protein [K10548; EC 7.5.2.-]
HUW50_20095: BMP family protein [K07335]
HUW50_20105: ABC transporter permease [K23535]
HUW50_20110: ABC transporter permease [K23536]
HUW50_20100: ABC transporter ATP-binding protein [K23537]
HUW50_07670: carbohydrate ABC transporter substrate-binding protein [K17315]
HUW50_07665: sugar ABC transporter permease [K17316]
HUW50_07660: carbohydrate ABC transporter permease [K17317]
HUW50_06160: ABC transporter substrate-binding protein [K10439]
HUW50_11880: sugar ABC transporter substrate-binding protein [K10439]
HUW50_14270: substrate-binding domain-containing protein [K10439]
HUW50_14305: substrate-binding domain-containing protein [K10439]
HUW50_14335: substrate-binding domain-containing protein [K10439]
HUW50_14735: sugar ABC transporter substrate-binding protein [K10439]
HUW50_15460: sugar ABC transporter substrate-binding protein [K10439]
HUW50_15465: ABC transporter substrate-binding protein [K10439]
HUW50_15715: sugar ABC transporter substrate-binding protein [K10439]
HUW50_17535: substrate-binding domain-containing protein [K10439]
HUW50_06150: ABC transporter permease [K10440]
HUW50_14280: ABC transporter permease [K10440]
HUW50_15475: ABC transporter permease [K10440]
HUW50_15710: ABC transporter permease [K10440]
HUW50_06155: sugar ABC transporter ATP-binding protein [K10441; EC 7.5.2.7]
HUW50_14275: sugar ABC transporter ATP-binding protein [K10441; EC 7.5.2.7]
HUW50_15470: sugar ABC transporter ATP-binding protein [K10441; EC 7.5.2.7]
HUW50_15705: sugar ABC transporter ATP-binding protein [K10441; EC 7.5.2.7]
HUW50_15395: ABC transporter substrate-binding protein [K23508]
HUW50_15405: ABC transporter permease [K23509]
yjfF (HUW50_15410): sugar ABC transporter permease YjfF [K23509]
HUW50_15400: sugar ABC transporter ATP-binding protein [K10820; EC 7.5.2.9]
HUW50_20770: sugar ABC transporter substrate-binding protein [K17213]
HUW50_20780: ABC transporter permease [K17214]
HUW50_20775: sugar ABC transporter ATP-binding protein [K17215]
HUW50_11635: ABC transporter substrate-binding protein [K05813]
HUW50_11625: sugar ABC transporter permease [K05814]
HUW50_11630: carbohydrate ABC transporter permease [K05815]
ugpC (HUW50_11620): sn-glycerol-3-phosphate ABC transporter ATP-binding protein UgpC [K05816; EC 7.6.2.10]
HUW50_00970: PstS family phosphate ABC transporter substrate-binding protein [K02040]
pstC (HUW50_00965): phosphate ABC transporter permease subunit PstC [K02037]
pstA (HUW50_00960): phosphate ABC transporter permease PstA [K02038]
HUW50_00955: phosphate ABC transporter ATP-binding protein [K02036; EC 7.3.2.1]
HUW50_12475: PhnD/SsuA/transferrin family substrate-binding protein [K02044]
HUW50_15160: phosphate/phosphite/phosphonate ABC transporter substrate-binding protein [K02044]
HUW50_12485: ABC transporter permease subunit [K02042]
HUW50_12490: ABC transporter permease subunit [K02042]
phnE (HUW50_15170): phosphonate ABC transporter, permease protein PhnE [K02042]
HUW50_15175: ABC transporter permease subunit [K02042]
phnC (HUW50_12480): phosphonate ABC transporter ATP-binding protein [K02041; EC 7.3.2.2]
phnC (HUW50_15165): phosphonate ABC transporter ATP-binding protein [K02041; EC 7.3.2.2]
HUW50_11520: basic amino acid ABC transporter substrate-binding protein [K10036]
HUW50_11525: amino acid ABC transporter permease [K10037]
HUW50_11530: amino acid ABC transporter ATP-binding protein [K10038; EC 7.4.2.1]
HUW50_13215: amino acid ABC transporter substrate-binding protein [K02424]
HUW50_13210: amino acid ABC transporter permease [K10009]
HUW50_13205: amino acid ABC transporter ATP-binding protein [K10010; EC 7.4.2.1]
HUW50_00130: transporter substrate-binding domain-containing protein [K23059]
HUW50_00125: amino acid ABC transporter permease [K17077]
HUW50_00120: amino acid ABC transporter ATP-binding protein [K23060; EC 7.4.2.1]
HUW50_04840: MetQ/NlpA family ABC transporter substrate-binding protein [K02073]
HUW50_04845: ABC transporter permease [K02072]
HUW50_04850: methionine ABC transporter ATP-binding protein [K02071]
urtA (HUW50_24105): urea ABC transporter substrate-binding protein [K11959]
urtB (HUW50_24100): urea ABC transporter permease subunit UrtB [K11960]
urtC (HUW50_24095): urea ABC transporter permease subunit UrtC [K11961]
urtD (HUW50_24090): urea ABC transporter ATP-binding protein UrtD [K11962]
urtE (HUW50_24085): urea ABC transporter ATP-binding subunit UrtE [K11963]
HUW50_13595: peptide ABC transporter substrate-binding protein [K15580]
HUW50_13600: ABC transporter permease [K15581]
HUW50_13605: ABC transporter permease [K15582]
HUW50_13610: ABC transporter ATP-binding protein [K15583]
HUW50_13615: ATP-binding cassette domain-containing protein [K10823]
nikA (HUW50_10130): nickel ABC transporter, nickel/metallophore periplasmic binding protein [K15584]
nikA (HUW50_21725): nickel ABC transporter, nickel/metallophore periplasmic binding protein [K15584]
nikB (HUW50_10135): nickel ABC transporter permease subunit NikB [K15585]
HUW50_21720: ABC transporter permease [K15585]
nikC (HUW50_10140): nickel ABC transporter permease subunit NikC [K15586]
HUW50_21715: ABC transporter permease subunit [K15586]
nikD (HUW50_10145): nickel import ATP-binding protein NikD [K15587; EC 7.2.2.11]
HUW50_21710: ABC transporter ATP-binding protein [K15587; EC 7.2.2.11]
nikE (HUW50_10150): nickel import ATP-binding protein NikE [K10824; EC 7.2.2.11]
HUW50_21705: ABC transporter ATP-binding protein [K10824; EC 7.2.2.11]
HUW50_02865: zinc ABC transporter substrate-binding protein [K09815]
HUW50_01030: metal ABC transporter permease [K09816]
HUW50_01035: metal ABC transporter ATP-binding protein [K09817; EC 7.2.2.20]
HUW50_02905: zinc ABC transporter substrate-binding protein [K11707]
HUW50_02895: metal ABC transporter permease [K11708]
HUW50_02890: metal ABC transporter permease [K11709]
HUW50_02900: metal ABC transporter ATP-binding protein [K11710; EC 7.2.2.5]
HUW50_04590: biotin transporter BioY [K03523]
HUW50_11270: biotin transporter BioY [K03523]
HUW50_17510: biotin transporter BioY [K03523]
HUW50_05185: energy-coupling factor transporter transmembrane protein EcfT [K16785]
HUW50_10065: energy-coupling factor transporter transmembrane protein EcfT [K16785]
HUW50_10055: energy-coupling factor ABC transporter ATP-binding protein [K16786; EC 7.-.-.-]
HUW50_10060: energy-coupling factor ABC transporter ATP-binding protein [K16787; EC 7.-.-.-]
HUW50_06675: ABC transporter permease [K09690]
HUW50_06670: ABC transporter ATP-binding protein [K09691; EC 7.5.2.14]
HUW50_07395: ABC transporter permease [K09692]
tagH (HUW50_07390): teichoic acids export ABC transporter ATP-binding subunit TagH [K09693; EC 7.5.2.4]
HUW50_06940: ABC transporter permease [K20460]
HUW50_06945: ABC transporter permease [K20461]
HUW50_06935: ABC transporter ATP-binding protein [K20459]
HUW50_06455: ABC transporter permease [K09811]
ftsE (HUW50_06460): cell division ATP-binding protein FtsE [K09812]
HUW50_02690: ABC transporter permease [K16918]
HUW50_02700: ABC transporter permease subunit [K16919]
HUW50_11650: hypothetical protein [K16919]
HUW50_02705: ABC transporter ATP-binding protein [K16921]
HUW50_11655: ABC transporter ATP-binding protein [K16921]
HUW50_02695: ABC transporter ATP-binding protein [K16920]
HUW50_03875: ABC transporter ATP-binding protein [K18889]
HUW50_08795: ATP-binding cassette domain-containing protein [K18889]
HUW50_18660: ABC transporter ATP-binding protein [K18889]
HUW50_03870: ABC transporter ATP-binding protein [K18890]
HUW50_08790: ABC transporter ATP-binding protein [K18890]
HUW50_18665: ABC transporter ATP-binding protein [K18890]
HUW50_03170: ABC transporter ATP-binding protein [K18887]
HUW50_11610: ABC transporter ATP-binding protein [K18887]
HUW50_17260: ABC transporter ATP-binding protein [K18887]
HUW50_03165: ABC transporter ATP-binding protein [K18888]
HUW50_11615: ABC transporter ATP-binding protein [K18888]
HUW50_17265: ABC transporter ATP-binding protein [K18888]
abc-f (HUW50_18105): ABC-F type ribosomal protection protein [K18231]
abc-f (HUW50_21500): ABC-F type ribosomal protection protein [K18231]

[Compounds on the reference map, across all species]
Orthophosphate; L-Glutamate; D-Glucose; Heme; Manganese; Glycine; Zinc cation; L-Alanine; L-Lysine; L-Aspartate; Glutathione; Sulfate; L-Arginine; L-Glutamine; L-Serine; Copper; L-Ornithine; L-Phenylalanine; Urea; Nitrite; Sucrose; sn-Glycerol 3-phosphate; D-Fructose; Oligopeptide; Dipeptide; Choline; Glycerol; Biotin; D-Ribose; L-Leucine; Putrescine; L-Histidine; myo-Inositol; N-Acetyl-D-glucosamine; L-Proline; L-Amino acid; D-Mannose; Cobalt ion; D-Xylose; L-Valine; Cellobiose; L-Threonine; Maltose; Adenosine; Lactose; Nitrate; Taurine; Riboflavin; L-Arabinose; HCO3-; Nickel; Inosine; Uridine; Spermidine; Thiosulfate; Deoxyguanosine; D-Galacturonate; Lipopolysaccharide; Thiamine; Xylitol; Guanosine; Mannitol; L-Isoleucine; 5-Aminolevulinate; Pectate; Cytidine; Carnitine; L-Cystine; Raffinose; Erythritol; Deoxyuridine; Deoxyadenosine; Betaine; D-Sorbitol; D-Methionine; Phospholipid; Deoxycytidine; Choline sulfate; Cyclomaltodextrin; alpha,alpha-Trehalose; Orthophosphoric monoester; Hydroxyproline; Inositol 1-phosphate; 4-Trimethylammoniobutanoate; 4-Amino-5-hydroxymethyl-2-methylpyrimidine; Sodium cation; Cyanate; D-Allose; Phthalate; Xylobiose; Bacitracin; Chitobiose; Nopaline; D-Rhamnose; Xanthosine; Lipoprotein; Maltotriose; Maltodextrin; Oleandomycin; Isomaltotriose; Digalacturonate; 2-Aminoethylphosphonate; Galactose oligosaccharide; Methyl beta-D-galactoside; (E)-4-(Trimethylammonio)but-2-enoate; Octopine; Ciprofloxacin; Melibiose; Deoxyinosine; Vitamin B12; Fe(III)hydroxamate; Fe(III)dicitrate; Fe-enterobactin; Molybdate; Norfloxacin; Capsular polysaccharide; Lipo-oligosaccharide; Teichoic acid; Hemine; Sparfloxacin; Moxifloxacin; Polymyxin B; Colistin sulfate; Fe2+; Fe3+; Alkanesulfonate; Coelichelin; AI-2; Mannopine; Nickel(2+); N-Formyl-4-amino-5-aminomethyl-2-methylpyrimidine; alpha-1,5-L-Arabinobiose; alpha-1,5-L-Arabinotriose; alpha-1,5-L-Arabinotetraose; Aldotetraouronic acid; Tungstate; D-Galactofuranose; S-Methyl-L-cysteine; Maltotetraose
